Inositol phosphate metabolism - Pelagibacterium nitratireducens
KEGG pathway pnf00562
Organism: Pelagibacterium nitratireducens (Prokaryotes > Bacteria > Alphaproteobacteria > Pelagibacterium)
Projected from a reference pathway through KEGG orthologs, so not all of it need apply to this organism.
Only part of this genome's gene assignments is listed here.
Class: Metabolism > Carbohydrate metabolism

## Reactions
- myo-Inositol <=> 2,4,6/3,5-Pentahydroxycyclohexanone. myo-Inositol + NAD+ <=> 2,4,6/3,5-Pentahydroxycyclohexanone + NADH + H+ (R01183, EC 1.1.1.18). Catalysed by myo-inositol 2-dehydrogenase / D-chiro-inositol 1-dehydrogenase: iolG (V6617_15145).
- 2,4,6/3,5-Pentahydroxycyclohexanone <=> 3D-3,5/4-Trihydroxycyclohexane-1,2-dione. 2,4,6/3,5-Pentahydroxycyclohexanone <=> 3D-3,5/4-Trihydroxycyclohexane-1,2-dione + H2O (R02782, EC 4.2.1.44). Catalysed by inosose dehydratase: iolE (V6617_15165).
- 2-Deoxy-5-keto-D-gluconic acid => 2-Deoxy-5-keto-D-gluconic acid 6-phosphate. 2-Deoxy-5-keto-D-gluconic acid + ATP <=> 2-Deoxy-5-keto-D-gluconic acid 6-phosphate + ADP (R05661, EC 2.7.1.92). Catalysed by 5-dehydro-2-deoxygluconokinase: iolC (V6617_15150).
- Glycerone phosphate => D-Glyceraldehyde 3-phosphate. D-Glyceraldehyde 3-phosphate <=> Glycerone phosphate (R01015, EC 5.3.1.1). Catalysed by triosephosphate isomerase (TIM): tpiA (V6617_10480).
- 1D-chiro-Inositol <=> 1-Keto-D-chiro-inositol. 1D-chiro-Inositol + NAD+ <=> 1-Keto-D-chiro-inositol + NADH + H+ (R09951, EC 1.1.1.369). Catalysed by myo-inositol 2-dehydrogenase / D-chiro-inositol 1-dehydrogenase: iolG.
